Pathway: Pantothenate and CoA biosynthesis - Flavobacterium sangjuense
KEGG pathway fsn00770
Organism: Flavobacterium sangjuense (Prokaryotes > Bacteria > Bacteroidota > Flavobacterium)
Projected from a reference pathway through KEGG orthologs, so not all of it need apply to this organism.
Class: Metabolism > Metabolism of cofactors and vitamins

Coenzyme A biosynthesis, pantothenate => CoA (module M00120, complete in this genome):
1) Pantothenate => D-4'-Phosphopantothenate. ATP + Pantothenate <=> ADP + D-4'-Phosphopantothenate (R03018, EC 2.7.1.33). Catalysed by type III pantothenate kinase: coaX (GS03_00976).
2) D-4'-Phosphopantothenate => (R)-4'-Phosphopantothenoyl-L-cysteine. CTP + D-4'-Phosphopantothenate + L-Cysteine <=> CMP + Diphosphate + (R)-4'-Phosphopantothenoyl-L-cysteine (R04231, EC 6.3.2.5). Catalysed by phosphopantothenoylcysteine decarboxylase / phosphopantothenate---cysteine ligase: coaBC (GS03_01914).
3) (R)-4'-Phosphopantothenoyl-L-cysteine => Pantetheine 4'-phosphate. (R)-4'-Phosphopantothenoyl-L-cysteine <=> Pantetheine 4'-phosphate + CO2 (R03269, EC 4.1.1.36). Catalysed by phosphopantothenoylcysteine decarboxylase / phosphopantothenate---cysteine ligase: coaBC.
4) Pantetheine 4'-phosphate <=> Dephospho-CoA. ATP + Pantetheine 4'-phosphate <=> Diphosphate + Dephospho-CoA (R03035, EC 2.7.7.3). Catalysed by pantetheine-phosphate adenylyltransferase: coaD (GS03_01997).
5) Dephospho-CoA => CoA. ATP + Dephospho-CoA <=> ADP + CoA (R00130, EC 2.7.1.24). Catalysed by dephospho-CoA kinase: coaE (GS03_01920).

Pyrimidine degradation, uracil => beta-alanine, thymine => 3-aminoisobutanoate (module M00046, complete in this genome):
1) Uracil <=> 5,6-Dihydrouracil. 5,6-Dihydrouracil + NAD+ <=> Uracil + NADH + H+ (R00977, EC 1.3.1.1). Catalysed by dihydropyrimidine dehydrogenase (NAD+) subunit PreT: gltD_1 (GS03_00745); dihydropyrimidine dehydrogenase (NAD+) subunit PreA: preA (GS03_00746).
2) 5,6-Dihydrouracil => 3-Ureidopropionate. 5,6-Dihydrouracil + H2O <=> 3-Ureidopropionate (R02269, EC 3.5.2.2). Catalysed by dihydropyrimidinase: GS03_00743.
3) 3-Ureidopropionate => beta-Alanine. 3-Ureidopropionate + H2O <=> beta-Alanine + CO2 + Ammonia (R00905, EC 3.5.1.6). Catalysed by beta-ureidopropionase: GS03_00744.
4) New starting compound: Thymine => (R)-5,6-Dihydrothymine. (R)-5,6-Dihydrothymine + NAD+ <=> Thymine + NADH + H+ (R11026, EC 1.3.1.1). Catalysed by dihydropyrimidine dehydrogenase (NAD+) subunit PreT: gltD_1; dihydropyrimidine dehydrogenase (NAD+) subunit PreA: preA.
5) (R)-5,6-Dihydrothymine => (R)-3-Ureidoisobutyrate. (R)-5,6-Dihydrothymine + H2O <=> (R)-3-Ureidoisobutyrate (R03055, EC 3.5.2.2). Catalysed by dihydropyrimidinase: GS03_00743.
6) (R)-3-Ureidoisobutyrate => (R)-3-Amino-2-methylpropanoate. (R)-3-Ureidoisobutyrate + H2O <=> (R)-3-Amino-2-methylpropanoate + CO2 + Ammonia (R04666, EC 3.5.1.6). Catalysed by beta-ureidopropionase: GS03_00744.

Pantothenate biosynthesis, valine/L-aspartate => pantothenate (module M00119, partly present):
1) L-Valine <=> 3-Methyl-2-oxobutanoic acid. L-Valine + 2-Oxoglutarate <=> 3-Methyl-2-oxobutanoic acid + L-Glutamate (R01214, EC 2.6.1.42). Catalysed by branched-chain amino acid aminotransferase: dat (GS03_00022), ilvK_1 (GS03_00111), ilvK_2 (GS03_01705), ilvE (GS03_02671).
2) 3-Methyl-2-oxobutanoic acid => 2-Dehydropantoate. 5,10-Methylenetetrahydrofolate + 3-Methyl-2-oxobutanoic acid + H2O <=> Tetrahydrofolate + 2-Dehydropantoate (R01226, EC 2.1.2.11). Catalysed by 3-methyl-2-oxobutanoate hydroxymethyltransferase: panB (GS03_01603).
3) 2-Dehydropantoate <=> (R)-Pantoate. Reaction R02472. No gene is listed for this step.
4) New starting compound: L-Aspartate => beta-Alanine. L-Aspartate <=> beta-Alanine + CO2 (R00489, EC 4.1.1.11). Catalysed by aspartate 1-decarboxylase: panD (GS03_00789).
5) (R)-Pantoate + beta-Alanine => Pantothenate. ATP + (R)-Pantoate + beta-Alanine <=> AMP + Diphosphate + Pantothenate (R02473, EC 6.3.2.1). Catalysed by pantoate--beta-alanine ligase: panC (GS03_00790).

Further reactions:
3-Aminopropanal => beta-Alanine. 3-Aminopropanal + NAD+ + H2O <=> beta-Alanine + NADH + H+ (R00904, EC 1.2.1.3). Catalysed by aldehyde dehydrogenase (NAD+): aldA (GS03_00738), alkH (GS03_01599).
Acyl-carrier protein => Pantetheine 4'-phosphate + Apo-[acyl-carrier protein]. Acyl-carrier protein + H2O <=> Pantetheine 4'-phosphate + Apo-[acyl-carrier protein] (R01623, EC 3.1.4.14). Catalysed by acyl carrier protein phosphodiesterase: acpH (GS03_01257).
Pyruvate => (S)-2-Acetolactate. (S)-2-Acetolactate + CO2 <=> 2 Pyruvate (R00226, EC 2.2.1.6). Catalysed by acetolactate synthase I/II/III large subunit: ilvB (GS03_02669); acetolactate synthase I/III small subunit: ilvH (GS03_02668).
(S)-2-Acetolactate => (R)-2,3-Dihydroxy-3-methylbutanoate. (R)-2,3-Dihydroxy-3-methylbutanoate + NADP+ <=> (S)-2-Acetolactate + NADPH + H+ (R04439, EC 1.1.1.86). Catalysed by ketol-acid reductoisomerase: ilvC (GS03_02667).
(R)-2,3-Dihydroxy-3-methylbutanoate => 3-Methyl-2-oxobutanoic acid. (R)-2,3-Dihydroxy-3-methylbutanoate <=> 3-Methyl-2-oxobutanoic acid + H2O (R04441, EC 4.2.1.9). Catalysed by dihydroxy-acid dehydratase: ilvD (GS03_02670).
Pantetheine => Pantetheine 4'-phosphate. ATP + Pantetheine <=> ADP + Pantetheine 4'-phosphate (R02971, EC 2.7.1.33). Catalysed by type III pantothenate kinase: coaX.
N-((R)-Pantothenoyl)-L-cysteine => (R)-4'-Phosphopantothenoyl-L-cysteine. ATP + N-((R)-Pantothenoyl)-L-cysteine <=> ADP + (R)-4'-Phosphopantothenoyl-L-cysteine (R04391, EC 2.7.1.33). Catalysed by type III pantothenate kinase: coaX.

Modules complete in this genome:
Valine/isoleucine biosynthesis, pyruvate => valine / 2-oxobutanoate => isoleucine (M00019)
Pyrimidine degradation, uracil => beta-alanine, thymine => 3-aminoisobutanoate (M00046)
Coenzyme A biosynthesis, pantothenate => CoA (M00120)
